Organism: Cenchrus purpureus
Source: MapMan bin assignment (PLAZA 5.0)

Genes assigned to this bin (1):
- GWHGAORA012417

MapMan bin: RNA biosynthesis > organelle machinery > RNA polymerase activities > plastid-encoded RNA polymerase (PEP) complex > regulatory co-factor components > component TAC16
Identifier: 15.6.1.2.3.6
Parent bin: RNA biosynthesis > organelle machinery > RNA polymerase activities > plastid-encoded RNA polymerase (PEP) complex > regulatory co-factor components
